Organism: Homo sapiens
Evidence: text mining, prediction, high-throughput screens or automatic expansion of pathway diagrams; not curated as such by hand

Text-mined or predicted regulation:
Transcription factors without a cited paper, each regulates transcription of [this gene product]: CEBPA, CTCF, EGR1, TFAP2C [PAZAR, DoRothEA confidence D]; E2F1, E2F2, MYC [RegNetwork, TRED, DoRothEA confidence D]

Target: DCTN3
Identifier: O75935
Protein name: Dynactin subunit 3